4-amino-2-methyl-5-diphosphomethylpyrimidine biosynthesis II in Ectocarpus fasciculatus
Subsystem of 16bestgem Ectocarpus fasciculatus MALE, a genome-scale metabolic model of Ectocarpus fasciculatus. It holds 5 reactions and 11 genes.

reaction | equation | compartment | EC | gene rule | PMID
PNKIN-RXN: ATP:pyridoxal 5'-phosphotransferase | ATP + pyridoxine -> H+ + ADP + pyridoxine 5'-phosphate | cytosol | - | E_fasciculatus_M_contig24_7967_1 | -
PNPOXI-RXN: Pyridoxine 5-phosphate:oxygen oxidoreductase (deaminating) | dioxygen + pyridoxine 5'-phosphate -> hydrogen peroxide + pyridoxal 5'-phosphate | cytosol | - | (E_fasciculatus_M_contig53_14463_1) or (E_fasciculatus_M_contig19_5810_1) or (E_fasciculatus_M_contig46_13425_1) or (E_fasciculatus_M_contig36_11518_1) or (E_fasciculatus_M_contig19_5810_1 and E_fasciculatus_M_contig53_14463_1) or (E_fasciculatus_M_contig129_2571_1) | -
PYRIDOXINE-4-DEHYDROGENASE-RXN: Pyridoxine:NADP+ 4-oxidoreductase | NADP+ + pyridoxine <-> H+ + NADPH + pyridoxal | cytosol | - | (E_fasciculatus_M_contig18_5341_1) or (E_fasciculatus_M_contig15_3880_1) | -
PYRIDOXKIN-RXN: ATP:pyridoxal 5'-phosphotransferase | pyridoxal + ATP -> pyridoxal 5'-phosphate + H+ + ADP | cytosol | - | E_fasciculatus_M_contig24_7967_1 | -
PYRIMSYN3-RXN: ATP:4-amino-2-methyl-5-phosphomethylpyrimidine phosphotransferase | 4-amino-2-methyl-5-(phosphooxymethyl)pyrimidine + ATP -> 4-amino-2-methyl-5-(diphosphooxymethyl)pyrimidine + ADP | cytosol | - | (E_fasciculatus_M_contig14_3301_1) or (E_fasciculatus_M_contig199_6233_1) or (E_fasciculatus_M_contig259_8597_1) | -